Menaquinone biosynthesis in Caldalkalibacillus thermarum TA2.A1

Genome GCF_019856495.1 (Bacilli); 8 of 12 orthologous groups present.

- MenF, Isochorismate synthase (COG1169; EC 5.4.4.2): HUR95_RS10770 (WP_007503034.1, 467 aa)
  chorismate = isochorismate
- MenD, 2-succinyl-5-enolpyruvyl-6-hydroxy-3-cyclohexene-1-carboxylate synthase (COG1165; EC 2.2.1.9): HUR95_RS10775 (WP_042684195.1, 609 aa)
  isochorismate + 2-oxoglutarate + H(+) = 5-enolpyruvoyl-6-hydroxy-2-succinyl-cyclohex-3-ene-1-carboxylate + CO2
- MenH, 2-succinyl-6-hydroxy-2,4-cyclohexadiene-1-carboxylate synthase (COG0596; EC 4.2.99.20): HUR95_RS10780 (WP_007503032.1, 271 aa), HUR95_RS15495 (WP_007502389.1, 175 aa)
  5-enolpyruvoyl-6-hydroxy-2-succinyl-cyclohex-3-ene-1-carboxylate = (1R,6R)-6-hydroxy-2-succinyl-cyclohexa-2,4-diene-1-carboxylate + pyruvate
- MenE/FadK, O-succinylbenzoic acid-CoA ligase (COG0318; EC 6.2.1.26): HUR95_RS03470 (WP_007505878.1, 511 aa), HUR95_RS10790 (WP_222822569.1, 494 aa), HUR95_RS15205 (WP_007504364.1, 547 aa), HUR95_RS15355 (WP_007504511.1, 569 aa), HUR95_RS15540 (WP_007502466.1, 567 aa), HUR95_RS16285 (WP_007504910.1, 518 aa)
  2-succinylbenzoate + ATP + CoA = 2-succinylbenzoyl-CoA + AMP + diphosphate
- MenB, 1,4-dihydroxy-2-naphthoyl-CoA synthase (COG0447; EC 4.1.3.36): HUR95_RS10785 (WP_007503031.1, 272 aa)
  2-succinylbenzoyl-CoA + H(+) = 1,4-dihydroxy-2-naphthoyl-CoA + H2O
- FadM, 1,4-dihydroxy-2-naphthoyl-CoA hydrolase (COG0824; EC 3.1.2.28): HUR95_RS06795 (WP_007505702.1, 137 aa), HUR95_RS15155 (WP_007504379.1, 136 aa)
  1,4-dihydroxy-2-naphthoyl-CoA + H2O = 1,4-dihydroxy-2-naphthoate + CoA + H(+)
- MenA, 1,4-dihydroxy-2-naphthoate polyprenyltransferase (COG1575; EC 2.5.1.74): HUR95_RS10760 (WP_007503903.1, 310 aa)
  an all-trans-polyprenyl diphosphate + 1,4-dihydroxy-2-naphthoate + H(+) = a 2-demethylmenaquinol + CO2 + diphosphate
- MtnN, Futalosine hydrolase (COG0775; EC 3.2.2.26): HUR95_RS07510 (WP_007502736.1, 238 aa)
  futalosine + H2O = dehypoxanthine futalosine + hypoxanthine
Not found in this genome: MenC (COG1441), MqnA (COG1427), Add (COG1816), MqnD (COG2107)
